Pathway: Monobactam biosynthesis - Paenimyroides ceti
KEGG pathway pcet00261
Organism: Paenimyroides ceti (Prokaryotes > Bacteria > Bacteroidota > Paenimyroides)
Projected from a reference pathway through KEGG orthologs, so not all of it need apply to this organism.
Only part of this genome's gene assignments is listed here.
Class: Metabolism > Biosynthesis of other secondary metabolites

Monobactams are beta-lactam antibiotics containing a monocyclic beta-lactam nucleus, which is structurally different from penicillin and cephalosporin core structures with another fused ring. This diagram shows biosynthesis of nocardicin A, a naturally occurring monobactam, via the pentapeptide formed by condensation of L-4-hydroxyphenylglycine (L-pHPG), L-arginine and L-serine. Other naturally occurring monobactams are also shown but the biosynthetic pathway is not yet fully characterized. Sulfazecin and other 3-aminomonobactamic acid derivatives are derived from serine or threonine, and tabtoxinine-beta-lactam is a phytotoxin. Aztreonam, a synthetic monobactam originally isolated as SQ 26,180 from Chromobacterium violaceum, is the first clinically used monobactam.

Reactions
* L-Aspartate => 4-Phospho-L-aspartate. ATP + L-Aspartate <=> ADP + 4-Phospho-L-aspartate (R00480, EC 2.7.2.4). Catalysed by bifunctional aspartokinase / homoserine dehydrogenase 1: thrA (ACKVMI_09270).
* (2S,4S)-4-Hydroxy-2,3,4,5-tetrahydrodipicolinate => 2,3,4,5-Tetrahydrodipicolinate. 2,3,4,5-Tetrahydrodipicolinate + NAD+ + H2O <=> (2S,4S)-4-Hydroxy-2,3,4,5-tetrahydrodipicolinate + NADH + H+ (R04198, EC 1.17.1.8). Catalysed by 4-hydroxy-tetrahydrodipicolinate reductase: dapB (ACKVMI_01600), dapB (ACKVMI_05600).
* (2S,4S)-4-Hydroxy-2,3,4,5-tetrahydrodipicolinate => 2,3,4,5-Tetrahydrodipicolinate. 2,3,4,5-Tetrahydrodipicolinate + NADP+ + H2O <=> (2S,4S)-4-Hydroxy-2,3,4,5-tetrahydrodipicolinate + NADPH + H+ (R04199, EC 1.17.1.8). Catalysed by 4-hydroxy-tetrahydrodipicolinate reductase: dapB.
